One subsystem of EMBL GEMs Brachyspira murdochii DSM 12563, a genome-scale metabolic model of Brachyspira murdochii DSM 12563: 3 reactions and 2 genes.
The model file names no subsystems; reactions are grouped by the subsystem or pathway that their identifiers have in BiGG, VMH, KEGG or MetaCyc, so a group may be only a fragment of its pathway.

1. Allantoinase, EC 3.5.2.5
   Allantoin + H2O -> Allantoate + H+  (cytosol)
   Genes: WP_013115008.1

2. Carbamate kinase, EC 2.7.2.2
   ATP + CO2 + Ammonium <-> ADP + Carbamoyl phosphate + 2 H+  (cytosol)
   Genes: WP_013115054.1

3. Oxamate transcarbamoylase, EC 2.1.3.5
   Oxalureate + Phosphate -> Carbamoyl phosphate + Oxamate  (cytosol)

Genes: WP_013115008.1, WP_013115054.1

Subsystem: Nitrogen metabolism